A KEGG organism pathway
Organism: Chloroflexus aurantiacus (Prokaryotes > Bacteria > Chloroflexota > Chloroflexus)
The steps and any description are KEGG's general ones. This genome's genes are matched to them by orthology.

## Reaction sequence 1
Step 1: Pantothenate => D-4'-Phosphopantothenate. ATP + Pantothenate <=> ADP + D-4'-Phosphopantothenate (R03018, EC 2.7.1.33). Catalysed by type I pantothenate kinase: Caur_2043.
Step 2: D-4'-Phosphopantothenate => (R)-4'-Phosphopantothenoyl-L-cysteine. CTP + D-4'-Phosphopantothenate + L-Cysteine <=> CMP + Diphosphate + (R)-4'-Phosphopantothenoyl-L-cysteine (R04231, EC 6.3.2.5). Catalysed by phosphopantothenoylcysteine decarboxylase / phosphopantothenate---cysteine ligase: Caur_3652.
Step 3: (R)-4'-Phosphopantothenoyl-L-cysteine => Pantetheine 4'-phosphate. (R)-4'-Phosphopantothenoyl-L-cysteine <=> Pantetheine 4'-phosphate + CO2 (R03269, EC 4.1.1.36). Catalysed by phosphopantothenoylcysteine decarboxylase / phosphopantothenate---cysteine ligase: Caur_3652.
Step 4: Pantetheine 4'-phosphate <=> Dephospho-CoA. ATP + Pantetheine 4'-phosphate <=> Diphosphate + Dephospho-CoA (R03035, EC 2.7.7.3). Catalysed by pantetheine-phosphate adenylyltransferase: Caur_2402.
Step 5: Dephospho-CoA => CoA. ATP + Dephospho-CoA <=> ADP + CoA (R00130, EC 2.7.1.24). Catalysed by dephospho-CoA kinase: Caur_1902.

## Reaction sequence 2 (genes listed for only part of it)
Step 1: L-Valine <=> 3-Methyl-2-oxobutanoic acid. L-Valine + 2-Oxoglutarate <=> 3-Methyl-2-oxobutanoic acid + L-Glutamate (R01214, EC 2.6.1.42). Catalysed by branched-chain amino acid aminotransferase: Caur_0488, Caur_1435.
Step 2: 3-Methyl-2-oxobutanoic acid => 2-Dehydropantoate. 5,10-Methylenetetrahydrofolate + 3-Methyl-2-oxobutanoic acid + H2O <=> Tetrahydrofolate + 2-Dehydropantoate (R01226, EC 2.1.2.11). Catalysed by 3-methyl-2-oxobutanoate hydroxymethyltransferase: Caur_2208.
Step 3: 2-Dehydropantoate <=> (R)-Pantoate. (R)-Pantoate + NADP+ <=> 2-Dehydropantoate + NADPH + H+ (R02472, EC 1.1.1.169). Catalysed by 2-dehydropantoate 2-reductase: Caur_2002, Caur_2042, Caur_2859, Caur_3356.
Step 4: New starting compound: L-Aspartate => beta-Alanine. Reaction R00489. No gene is listed for this step.
Step 5: (R)-Pantoate + beta-Alanine => Pantothenate. ATP + (R)-Pantoate + beta-Alanine <=> AMP + Diphosphate + Pantothenate (R02473, EC 6.3.2.1). Catalysed by pantoate--beta-alanine ligase: Caur_2207.

## Further reactions
- CoA + Apo-[acyl-carrier protein] => Acyl-carrier protein + Adenosine 3',5'-bisphosphate. CoA + Apo-[acyl-carrier protein] <=> Adenosine 3',5'-bisphosphate + Acyl-carrier protein (R01625, EC 2.7.8.7). Catalysed by holo-[acyl-carrier protein] synthase: Caur_0475.
- Pyruvate => (S)-2-Acetolactate. (S)-2-Acetolactate + CO2 <=> 2 Pyruvate (R00226, EC 2.2.1.6). Catalysed by acetolactate synthase I/II/III large subunit: Caur_0163; acetolactate synthase I/III small subunit: Caur_0164.
- (S)-2-Acetolactate => (R)-2,3-Dihydroxy-3-methylbutanoate. (R)-2,3-Dihydroxy-3-methylbutanoate + NADP+ <=> (S)-2-Acetolactate + NADPH + H+ (R04439, EC 1.1.1.86). Catalysed by ketol-acid reductoisomerase: Caur_0165.
- (R)-2,3-Dihydroxy-3-methylbutanoate => 3-Methyl-2-oxobutanoic acid. (R)-2,3-Dihydroxy-3-methylbutanoate <=> 3-Methyl-2-oxobutanoic acid + H2O (R04441, EC 4.2.1.9). Catalysed by dihydroxy-acid dehydratase: Caur_2851.
- Pantetheine => Pantetheine 4'-phosphate. ATP + Pantetheine <=> ADP + Pantetheine 4'-phosphate (R02971, EC 2.7.1.33). Catalysed by type I pantothenate kinase: Caur_2043.
- N-((R)-Pantothenoyl)-L-cysteine => (R)-4'-Phosphopantothenoyl-L-cysteine. ATP + N-((R)-Pantothenoyl)-L-cysteine <=> ADP + (R)-4'-Phosphopantothenoyl-L-cysteine (R04391, EC 2.7.1.33). Catalysed by type I pantothenate kinase: Caur_2043.

## Compounds on the reference map, across all species
CoA; Pyruvate; L-Aspartate; Adenosine 3',5'-bisphosphate; L-Cysteine; beta-Alanine; Uracil; 3-Methyl-2-oxobutanoic acid; L-Valine; Acyl-carrier protein; 5,6-Dihydrouracil; (R)-Pantoate; Spermine; Pantetheine; Pantothenate; Dephospho-CoA; 2-Dehydropantoate; (R)-4-Dehydropantoate; (R)-3,3-Dimethylmalate; Pantetheine 4'-phosphate; 3-Ureidopropionate; D-4'-Phosphopantothenate; Apo-[acyl-carrier protein]; N-((R)-Pantothenoyl)-L-cysteine; (R)-2,3-Dihydroxy-3-methylbutanoate; (R)-4'-Phosphopantothenoyl-L-cysteine; 3-Aminopropanal; Pantothenol; (S)-2-Acetolactate; (R)-4-Phosphopantoate

Name of this pathway: Pantothenate and CoA biosynthesis - Chloroflexus aurantiacus
KEGG pathway cau00770
Class: Metabolism > Metabolism of cofactors and vitamins

## Modules complete in this genome
- Valine/isoleucine biosynthesis, pyruvate => valine / 2-oxobutanoate => isoleucine (M00019)
- Coenzyme A biosynthesis, pantothenate => CoA (M00120)

## Related pathways
- Glycolysis / Gluconeogenesis; Pyrimidine metabolism; Alanine, aspartate and glutamate metabolism; Cysteine and methionine metabolism; Arginine and proline metabolism; beta-Alanine metabolism; Propanoate metabolism
